One subsystem of EMBL GEMs Alkalibacterium subtropicum DSM 23664, a genome-scale metabolic model of Alkalibacterium subtropicum DSM 23664: 10 reactions and 9 genes.
The model file names no subsystems; reactions are grouped by the subsystem or pathway that their identifiers have in BiGG, VMH, KEGG or MetaCyc, so a group may be only a fragment of its pathway.

1. 2-dehydro-3-deoxy-phosphogluconate aldolase, EC 4.1.2.55
   2-Dehydro-3-deoxy-D-gluconate 6-phosphate -> Glyceraldehyde 3-phosphate + Pyruvate  (cytosol)
   Genes: WP_091528307.1

2. Transaldolase, EC 2.2.1.2
   Glyceraldehyde 3-phosphate + Sedoheptulose 7-phosphate <-> D-Erythrose 4-phosphate + D-Fructose 6-phosphate  (cytosol)

3. Transketolase, EC 2.2.1.1
   D-Erythrose 4-phosphate + D-Xylulose 5-phosphate <-> D-Fructose 6-phosphate + Glyceraldehyde 3-phosphate  (cytosol)
   Genes: WP_091528067.1

4. Transketolase, EC 2.2.1.1
   Alpha-D-Ribose 5-phosphate + D-Xylulose 5-phosphate <-> Glyceraldehyde 3-phosphate + Sedoheptulose 7-phosphate  (cytosol)
   Genes: WP_091528067.1

5. Glucose 6-phosphate dehydrogenase, EC 1.1.1.49
   D-Glucose 6-phosphate + Nicotinamide adenine dinucleotide phosphate <-> 6-phospho-D-glucono-1,5-lactone + H+ + Nicotinamide adenine dinucleotide phosphate - reduced  (cytosol)
   Genes: WP_091531905.1

6. 6-phosphogluconolactonase, EC 3.1.1.31
   6-phospho-D-glucono-1,5-lactone + H2O -> 6-Phospho-D-gluconate + H+  (cytosol)
   Genes: WP_091529446.1

7. Phosphogluconate dehydrogenase, EC 1.1.1.44
   6-Phospho-D-gluconate + Nicotinamide adenine dinucleotide phosphate -> CO2 + Nicotinamide adenine dinucleotide phosphate - reduced + D-Ribulose 5-phosphate  (cytosol)
   Genes: WP_091528915.1 or WP_091529019.1

8. Ribulose 5-phosphate 3-epimerase, EC 5.1.3.1
   D-Ribulose 5-phosphate <-> D-Xylulose 5-phosphate  (cytosol)
   Genes: WP_091527954.1

9. Ribose-5-phosphate isomerase, EC 5.3.1.6
   Alpha-D-Ribose 5-phosphate <-> D-Ribulose 5-phosphate  (cytosol)
   Genes: WP_091529616.1

10. Glucose 6 phosphate isomerase, EC 5.3.1.9
   D-Glucose 6-phosphate <-> Beta D glucose 6 phosphate  (cytosol)
   Genes: WP_091529217.1

Genes: WP_091528307.1, WP_091531905.1, WP_091529217.1, WP_091528915.1, WP_091529019.1, WP_091529446.1, WP_091527954.1, WP_091529616.1, WP_091528067.1

Subsystem: Pentose phosphate pathway